Pentose and glucuronate interconversions - Haemophilus pittmaniae
KEGG pathway hpit00040
Organism: Haemophilus pittmaniae (Prokaryotes > Bacteria > other Gammaproteobacteria > Haemophilus)
The steps and any description are KEGG's general ones. This genome's genes are matched to them by orthology.
Class: Metabolism > Carbohydrate metabolism

Reactions
* D-Glucose 1-phosphate => UDP-glucose. UTP + D-Glucose 1-phosphate <=> Diphosphate + UDP-glucose (R00289, EC 2.7.7.9). Catalysed by UTP--glucose-1-phosphate uridylyltransferase: galU (NCTC13334_00954).
* D-Ribulose 5-phosphate <=> D-Xylulose 5-phosphate (R01529, EC 5.1.3.1). Catalysed by ribulose-phosphate 3-epimerase: rpe (NCTC13334_00757).
